Histidine metabolism - Clostridium gasigenes
KEGG pathway cgas00340
Organism: Clostridium gasigenes (Prokaryotes > Bacteria > Clostridia > Clostridium)
Derived from the reference map by orthology, which does not show that the pathway is active here.
Class: Metabolism > Amino acid metabolism

## Histidine biosynthesis, PRPP => histidine (module M00026, complete in this genome)
(1) 5-Phospho-alpha-D-ribose 1-diphosphate <=> 1-(5-Phospho-D-ribosyl)-ATP. 1-(5-Phospho-D-ribosyl)-ATP + Diphosphate <=> ATP + 5-Phospho-alpha-D-ribose 1-diphosphate (R01071, EC 2.4.2.17). Catalysed by ATP phosphoribosyltransferase: J1C67_02750; ATP phosphoribosyltransferase regulatory subunit: hisZ (J1C67_02755).
(2) 1-(5-Phospho-D-ribosyl)-ATP => Phosphoribosyl-AMP. 1-(5-Phospho-D-ribosyl)-ATP + H2O <=> Phosphoribosyl-AMP + Diphosphate (R04035, EC 3.6.1.31). Catalysed by phosphoribosyl-ATP pyrophosphohydrolase: hisE (J1C67_02710).
(3) Phosphoribosyl-AMP => 5-(5-Phospho-D-ribosylaminoformimino)-1-(5-phosphoribosyl)-imidazole-4-carboxamide. Phosphoribosyl-AMP + H2O <=> 5-(5-Phospho-D-ribosylaminoformimino)-1-(5-phosphoribosyl)-imidazole-4-carboxamide (R04037, EC 3.5.4.19). Catalysed by phosphoribosyl-AMP cyclohydrolase: hisI (J1C67_02715).
(4) 5-(5-Phospho-D-ribosylaminoformimino)-1-(5-phosphoribosyl)-imidazole-4-carboxamide <=> N-(5'-Phospho-D-1'-ribulosylformimino)-5-amino-1-(5''-phospho-D-ribosyl)-4-imidazolecarboxamide (R04640, EC 5.3.1.16). Catalysed by phosphoribosylformimino-5-aminoimidazole carboxamide ribotide isomerase: hisA (J1C67_02725).
(5) N-(5'-Phospho-D-1'-ribulosylformimino)-5-amino-1-(5''-phospho-D-ribosyl)-4-imidazolecarboxamide => D-erythro-1-(Imidazol-4-yl)glycerol 3-phosphate. N-(5'-Phospho-D-1'-ribulosylformimino)-5-amino-1-(5''-phospho-D-ribosyl)-4-imidazolecarboxamide + L-Glutamine <=> D-erythro-1-(Imidazol-4-yl)glycerol 3-phosphate + 1-(5'-Phosphoribosyl)-5-amino-4-imidazolecarboxamide + L-Glutamate (R04558, EC 4.3.2.10). Catalysed by imidazole glycerol-phosphate synthase subunit HisF: hisF (J1C67_02720); imidazole glycerol-phosphate synthase subunit HisH: hisH (J1C67_02730).
(6) D-erythro-1-(Imidazol-4-yl)glycerol 3-phosphate => 3-(Imidazol-4-yl)-2-oxopropyl phosphate. D-erythro-1-(Imidazol-4-yl)glycerol 3-phosphate <=> 3-(Imidazol-4-yl)-2-oxopropyl phosphate + H2O (R03457, EC 4.2.1.19). Catalysed by imidazoleglycerol-phosphate dehydratase: hisB (J1C67_02735).
(7) 3-(Imidazol-4-yl)-2-oxopropyl phosphate <=> L-Histidinol phosphate. L-Histidinol phosphate + 2-Oxoglutarate <=> 3-(Imidazol-4-yl)-2-oxopropyl phosphate + L-Glutamate (R03243, EC 2.6.1.9). Catalysed by histidinol-phosphate aminotransferase: hisC (J1C67_02740), J1C67_07545.
(8) L-Histidinol phosphate => L-Histidinol. L-Histidinol phosphate + H2O <=> L-Histidinol + Orthophosphate (R03013, EC 3.1.3.15). Catalysed by histidinol-phosphatase (PHP family): J1C67_02705, J1C67_16990, J1C67_18020.
(9) L-Histidinol => L-Histidinal. L-Histidinol + NAD+ <=> L-Histidinal + NADH + H+ (R03012, EC 1.1.1.23). Catalysed by histidinol dehydrogenase: hisD (J1C67_02745).
(10) L-Histidinal => L-Histidine. L-Histidinal + H2O + NAD+ <=> L-Histidine + NADH + H+ (R01163, EC 1.1.1.23). Catalysed by histidinol dehydrogenase: hisD.

## Further reactions
  Imidazole-4-acetaldehyde => Imidazole-4-acetate. Imidazole-4-acetaldehyde + NAD+ + H2O <=> Imidazole-4-acetate + NADH + H+ (R04065, EC 1.2.1.3). Catalysed by aldehyde dehydrogenase (NAD+): J1C67_04200, J1C67_16445.
  Urocanate => Dihydrourocanate. Dihydrourocanate + Acceptor <=> Urocanate + Reduced acceptor (R10330, EC 1.3.99.33). Catalysed by urocanate reductase: J1C67_18130.

## Modules complete in this genome
  Histidine biosynthesis, PRPP => histidine (M00026)
